Organism: Digitaria exilis
Source: MapMan bin assignment (PLAZA 5.0)

Genes assigned to this bin (52):
Dexi4A01G0013850, Dexi8A01G0008540, Dexi3A01G0013160, Dexi4B01G0022160, DexiUA01G0027380, Dexi5B01G0013770, Dexi9B01G0008870, Dexi3B01G0013430, Dexi3A01G0007100, Dexi5B01G0003540, Dexi6A01G0000960, Dexi9A01G0015880, Dexi1B01G0029490, Dexi5A01G0013650, Dexi5B01G0026710, Dexi5A01G0004460, Dexi3B01G0016980, Dexi1B01G0030450, Dexi9B01G0012540, Dexi1A01G0031490, Dexi4B01G0005940, Dexi3A01G0034600, Dexi2A01G0005120, Dexi7A01G0021370, Dexi9B01G0012530,
Dexi5A01G0003490, Dexi5A01G0026470, Dexi9A01G0009240, Dexi4A01G0022690, Dexi5B01G0023390, Dexi4B01G0016270, Dexi4A01G0016490, Dexi3B01G0013850, Dexi1B01G0009470, Dexi4A01G0004970, Dexi8B01G0007360, Dexi3A01G0018500, Dexi7B01G0022050, Dexi4B01G0013890, Dexi9A01G0005160, Dexi2B01G0022670, DexiUA01G0015220, Dexi9B01G0004900, Dexi3B01G0036350, Dexi3A01G0013600, Dexi1A01G0030610, Dexi9A01G0015870, Dexi3B01G0007070, Dexi3A01G0034590, Dexi8A01G0008530,
Dexi5B01G0004550, Dexi2A01G0024020

MapMan bin: Phytohormone action > auxin > perception and signal transduction > transcriptional repressor (IAA/AUX)
Identifier: 11.2.2.2
Parent bin: Phytohormone action > auxin > perception and signal transduction
